Organism: Paenilisteria weihenstephanensis. Proteins placed by automatic annotation (unreviewed entries).

Sub-pathway: 1-deoxy-D-xylulose 5-phosphate from D-glyceraldehyde 3-phosphate and pyruvate
Step 1 of 1: 1-deoxy-D-xylulose-5-phosphate synthase (EC 2.2.1.7). Genes: dxs (UE46_08530, A0A1S7FYL6)
  D-glyceraldehyde 3-phosphate + pyruvate + H(+) = 1-deoxy-D-xylulose 5-phosphate + CO2 [RHEA:12605]

Pathway: 1-deoxy-D-xylulose 5-phosphate biosynthesis (metabolic intermediate biosynthesis) in Paenilisteria weihenstephanensis.
